# Starch and sucrose metabolism - Anopheles maculipalpis
KEGG pathway amap00500
Organism: Anopheles maculipalpis (Eukaryotes > Animals > Insects > Diptera)
Projected from a reference pathway through KEGG orthologs, so not all of it need apply to this organism.
Only part of this genome's gene assignments is listed here.
Class: Metabolism > Carbohydrate metabolism

[Glycogen degradation, glycogen => glucose-6P (module M00855, complete in this genome)]
1) Starch => D-Glucose 1-phosphate. Starch + Orthophosphate <=> Amylose + D-Glucose 1-phosphate (R02111, EC 2.4.1.1). Catalysed by glycogen phosphorylase: 126564103; glycogen debranching enzyme: 126556689.
2) D-Glucose 1-phosphate <=> D-Glucose 6-phosphate (R08639, EC 5.4.2.2). Catalysed by phosphoglucomutase: Pgm1 (126561953).

[Glycogen biosynthesis, glucose-1P => glycogen/starch (module M00854, partly present)]
1) D-Glucose 1-phosphate => UDP-glucose. UTP + D-Glucose 1-phosphate <=> Diphosphate + UDP-glucose (R00289, EC 2.7.7.9). Catalysed by UTP--glucose-1-phosphate uridylyltransferase: UGP (126557651).
2) UDP-glucose => Amylose. UDP-glucose + Amylose <=> UDP + Amylose (R00292, EC 2.4.1.11). Catalysed by glycogen synthase: GlyS (126557285).
3) From the substrate of step 1: D-Glucose 1-phosphate => ADP-glucose. Reaction R00948.
4) ADP-glucose => Amylose. Reaction R02421.
5) Amylose <=> Starch (R02110, EC 2.4.1.18). Catalysed by 1,4-alpha-glucan branching enzyme: AGBE (126555980).

[Further reactions]
D-Glucose => D-Glucose 6-phosphate. ATP + D-Glucose <=> ADP + D-Glucose 6-phosphate (R00299, EC 2.7.1.1). Catalysed by hexokinase: Hex-A (126568173).
D-Glucose 6-phosphate => D-Glucose. D-Glucose 6-phosphate + H2O <=> D-Glucose + Orthophosphate (R00303, EC 3.1.3.9). Catalysed by glucose-6-phosphatase: G6P (126566009).
alpha,alpha-Trehalose => D-Glucose. alpha,alpha-Trehalose + H2O <=> 2 D-Glucose (R00010, EC 3.2.1.28). Catalysed by alpha,alpha-trehalase: 126568031.
D-Glucose 6-phosphate <=> D-Fructose 6-phosphate (R00771, EC 5.3.1.9). Catalysed by glucose-6-phosphate isomerase: Pgi (126568079).
UDP-glucose + D-Glucose 6-phosphate => alpha,alpha'-Trehalose 6-phosphate. UDP-glucose + alpha-D-Glucose 6-phosphate <=> UDP + alpha,alpha'-Trehalose 6-phosphate (R02737, EC 2.4.1.15). Catalysed by trehalose 6-phosphate synthase/phosphatase: Tps1 (126564120).
alpha,alpha'-Trehalose 6-phosphate => alpha,alpha-Trehalose. alpha,alpha'-Trehalose 6-phosphate + H2O <=> alpha,alpha-Trehalose + Orthophosphate (R02778, EC 3.1.3.12). Catalysed by trehalose 6-phosphate phosphatase: 126565149; trehalose 6-phosphate synthase/phosphatase: Tps1.
Starch <=> Dextrin + Maltose (R02112, EC 3.2.1.1). Catalysed by alpha-amylase: 126557845, 126560848, 126567519, 126568144.
Maltose => D-Glucose. Maltose + H2O <=> 2 D-Glucose (R00028, EC 3.2.1.20). Catalysed by alpha-glucosidase: 126556015, 126557485, 126559960, 126564365, 126568047; lysosomal alpha-glucosidase: 126556996.
Maltodextrin => Maltose. Maltodextrin + H2O <=> Maltose (R11262, EC 3.2.1.1). Catalysed by alpha-amylase: 126557845, 126560848, 126567519, 126568144.
Sucrose => D-Glucose + D-Fructose. Sucrose + H2O <=> D-Fructose + D-Glucose (R00801, EC 3.2.1.20). Catalysed by alpha-glucosidase: 126556015, 126557485, 126559960, 126564365, 126568047; lysosomal alpha-glucosidase: 126556996.
D-Fructose => D-Fructose 6-phosphate. ATP + D-Fructose <=> ADP + D-Fructose 6-phosphate (R00760, EC 2.7.1.1). Catalysed by hexokinase: Hex-A.

[Modules complete in this genome]
Glycogen degradation, glycogen => glucose-6P (M00855)
